Organism: Lotus japonicus
Source: MapMan bin assignment (PLAZA 5.0)

Component (1):
Lj1g0000655

Component TML (1):
Lj4g0013239

Component LOLITA (1):
Lj3g0000080

Component TWD40 (3):
Lj2g0013536, Lj1g0026129, Lj4g0022564

Component TASH3 (1):
Lj4g0002190

Component CAP1/ECA4 (1):
Lj1g0018381

Component EH (2):
Lj1g0018894 LjContig00081g0008818

MapMan bin: Vesicle trafficking > post-Golgi trafficking > clathrin coated vesicle (CCV) machinery > TPLATE cargo co-adaptor complex
Identifier: 22.3.1.7
Parent bin: Vesicle trafficking > post-Golgi trafficking > clathrin coated vesicle (CCV) machinery
Child terms with annotated genes: Vesicle trafficking > post-Golgi trafficking > clathrin coated vesicle (CCV) machinery > TPLATE cargo co-adaptor complex > component TPLATE (1); Vesicle trafficking > post-Golgi trafficking > clathrin coated vesicle (CCV) machinery > TPLATE cargo co-adaptor complex > component TML (1); Vesicle trafficking > post-Golgi trafficking > clathrin coated vesicle (CCV) machinery > TPLATE cargo co-adaptor complex > component LOLITA (1); Vesicle trafficking > post-Golgi trafficking > clathrin coated vesicle (CCV) machinery > TPLATE cargo co-adaptor complex > component TWD40 (3); Vesicle trafficking > post-Golgi trafficking > clathrin coated vesicle (CCV) machinery > TPLATE cargo co-adaptor complex > component TASH3 (1); Vesicle trafficking > post-Golgi trafficking > clathrin coated vesicle (CCV) machinery > TPLATE cargo co-adaptor complex > component CAP1/ECA4 (1); Vesicle trafficking > post-Golgi trafficking > clathrin coated vesicle (CCV) machinery > TPLATE cargo co-adaptor complex > component EH (2)
